Phosphatidylethanolamine biosynthesis in Heliorestis acidaminivorans

Class: Phospholipid metabolism. Proteins placed by automatic annotation (unreviewed entries).

Sub-pathway: phosphatidylethanolamine from CDP-diacylglycerol
Step 2 of 2: phosphatidylserine decarboxylase (EC 4.1.1.65). Genes: psd (F9B85_09445, A0A6I0ETH7)
  a 1,2-diacyl-sn-glycero-3-phospho-L-serine + H(+) = a 1,2-diacyl-sn-glycero-3-phosphoethanolamine + CO2 [RHEA:20828]
